Amino acid metabolism > degradation > gamma-aminobutyrate (GABA) > succinate formation > NAD-dependent succinic semialdehyde dehydrogenase
Aegilops tauschii, MapMan bin assignment (PLAZA 5.0)

Identifier: 4.2.2.2.1
Parent bin: Amino acid metabolism > degradation > gamma-aminobutyrate (GABA) > succinate formation

Genes assigned to this bin (1):
- AET6Gv20397000
